L-arginine degradation via ADI pathway in Burkholderia mayonis

Class: Amino-acid degradation. Proteins placed by automatic annotation (unreviewed entries).

Sub-pathway: carbamoyl phosphate from L-arginine
Step 1 of 2: arginine deiminase (EC 3.5.3.6). Genes: arcA (WS70_08350, A0A1B4FDR0)
  L-arginine + H2O = L-citrulline + NH4(+) [RHEA:19597]
